4 hydroxyphenylacetate catabolism in Streptomyces thermovulgaris NRRL B 12375
Subsystem of EMBL GEMs Streptomyces thermovulgaris NRRL B 12375, a genome-scale metabolic model of Streptomyces thermovulgaris NRRL B 12375. It holds 3 reactions and 4 genes.
The model file names no subsystems; reactions are grouped by the subsystem or pathway that their identifiers have in BiGG, VMH, KEGG or MetaCyc, so a group may be only a fragment of its pathway.

1. 4 hydroxyphenylacetate 3 monooxygenase nadh (HPA3MO), EC 1.14.14.9
   H+ + NADH + O2 + 4-Hydroxyphenylacetate → H2O + NAD+ + 3-4-Dihydroxyphenylacetate  (cytosol)
   Genes: WP_086792146.1

2. 3 4 dihydroxyphenylacetate 2 3 dioxygenase (DHPDO), EC 1.13.11.15
   O2 + 3-4-Dihydroxyphenylacetate → H+ + 2-Hydroxy-5-carboxymethylmuconate-Semialdehyde  (cytosol)
   Genes: WP_067389421.1

3. 4 carboxy 2 hydroxymuconate 6 semialdehyde dehydrogenase (CMCMSAD), EC 1.2.1.60
   H2O + NAD+ + 2-Hydroxy-5-carboxymethylmuconate-Semialdehyde → 2 H+ + NADH + 5-Carboxymethyl-2-hydroxymuconate  (cytosol)
   Genes: WP_067389419.1 or WP_067389448.1

Genes: WP_067389419.1, WP_067389448.1, WP_067389421.1, WP_086792146.1